Aromatic Compound degradation in Kosmotoga pacifica SLHLJ1
Subsystem of EMBL GEMs Kosmotoga pacifica SLHLJ1, a genome-scale metabolic model of Kosmotoga pacifica SLHLJ1. It holds 3 reactions and 3 genes.
The model file names no subsystems; reactions are grouped by the subsystem or pathway that their identifiers have in BiGG, VMH, KEGG or MetaCyc, so a group may be only a fragment of its pathway.

- 4-Hydroxybenzoate + ATP + Coenzyme A => AMP + Diphosphate + 4 hydroxybenoyl CoA in the cytosol. 4-hydroxybenzoate--coenzyme A ligase (EC 6.2.1.27), no gene assigned.
- 6 H+ + 4 hydroxybenoyl CoA + Ferredoxin (reduced form 4:2) => H2O + Benzoyl-CoA + Ferredoxin (oxidized form 4:2) in the cytosol. 4-hydroxybenzoylCoA reducatse, encoded by WP_047753826.1 and WP_047753829.1 and WP_047753831.1.
- Coenzyme A + 4 H+ + O-Succinylbenzoyl-CoA <=> Succinyl-CoA + Benzoyl-CoA in the cytosol. Benzoylsuccinyl-CoA thiolase, no gene assigned.